One subsystem of Pcoprophilum (Penicillium-GEMs), a genome-scale metabolic model of Penicillium coprophilum: 3 reactions and 2 genes.
The model file names no subsystems; reactions are grouped by the subsystem or pathway that their identifiers have in BiGG, VMH, KEGG or MetaCyc, so a group may be only a fragment of its pathway.

1. no name METHGLYSYN-ENZRXN
   glycerone phosphate → phosphate + methylglyoxal  (CCO-CYTOSOL)

2. no name ENZRXN-19955
   H+ + (S)-methylmalonyl-CoA ⇌ CO2 + propanoyl-CoA  (CCO-CYTOSOL)
   Genes: PENSP1T00000004460

3. no name _4.1.99.4-RXN
   1-aminocyclopropane-1-carboxylate + H2O → 2-oxobutanoate + ammonium  (CCO-CYTOSOL)
   Genes: PENSP1T00000002319

Subsystem: Propanoate metabolism